# Vibrio cholerae infection - Lipotes vexillifer (Yangtze River dolphin)
KEGG pathway lve05110
Organism: Lipotes vexillifer (Yangtze River dolphin) (Eukaryotes > Animals > Mammals > Artiodactyla)
Derived from the reference map by orthology, which does not show that the pathway is active here.
Class: Human Diseases > Infectious disease: bacterial

Interactions and regulation (reference wiring, genes placed by orthology)
- Key: -> activation, -| inhibition, => induced expression, =| repressed expression, --- binding, -+- dissociation, ..> indirect effect, -/- lost interaction, ... state change.
- ATP6V1A group (ATP6V1A, ATP6V1B2, ATP6V1B1, ATP6V1C2, ATP6V1C1, ATP6V1D, ATP6V1E2, ATP6V1E1, ATP6V1F, ATP6V1G3, ATP6V1G1, ATP6V1G2, ATP6V0E1, ATP6V0E2, TCIRG1, ATP6V0A1, ATP6V0A4, ATP6V0A2, ATP6V0D2, ATP6V0D1, ATP6V1H, ATP6AP1, ATP6V0C, ATP6V0B, 103074880 [ATPeV0E]) -> H+ (phosphorylation)
- ERO1A -> PDIA4
- GNAS/103085385 [GNAS] -> ADCY3/ADCY9
- KCNQ1 -> Potassium cation (phosphorylation)
- KCNQ1 -> PRKACA/PRKACB; SLC12A2; ADCY3/ADCY9 (phosphorylation) via 3',5'-Cyclic AMP
- PRKACA/PRKACB -> ADCY3/ADCY9 (phosphorylation) via 3',5'-Cyclic AMP
- PRKACA/PRKACB -> CFTR (phosphorylation)
- CFTR -> Cl- (phosphorylation)
- SLC12A2 -> Potassium cation; Sodium cation; Cl- (phosphorylation)
- SLC12A2 -> PRKACA/PRKACB; ADCY3/ADCY9 (phosphorylation) via 3',5'-Cyclic AMP
- PRKCA -> PLCG1/PLCG2 (phosphorylation) via Diacylglycerol
- PRKCA -> ACTB/ACTG1 (phosphorylation)

Genes
- PLCG1 (103068930): 1-phosphatidylinositol 4,5-bisphosphate phosphodiesterase gamma-1 isoform X1 [K01116; EC 3.1.4.11]
- ATP6V1H (103070491): V-type proton ATPase subunit H isoform X1 [K02144]
- ATP6V1A (103082380): V-type proton ATPase catalytic subunit A [K02145; EC 7.1.2.2]
- ATP6V0D2 (103076568): V-type proton ATPase subunit d 2 [K02146]
- ATP6V0D1 (103088910): V-type proton ATPase subunit d 1 [K02146]
- ATP6V1B2 (103084496): V-type proton ATPase subunit B, brain isoform isoform X1 [K02147]
- ATP6V1B1 (103089161): V-type proton ATPase subunit B, kidney isoform [K02147]
- ATP6V1C2 (103083130): V-type proton ATPase subunit C 2 isoform X1 [K02148]
- ATP6V1C1 (103087392): V-type proton ATPase subunit C 1 isoform X1 [K02148]
- ATP6V1D (103070339): V-type proton ATPase subunit D isoform X1 [K02149]
- ATP6V1E2 (103085259): V-type proton ATPase subunit E 2 [K02150]
- ATP6V1E1 (103088078): V-type proton ATPase subunit E 1 isoform X1 [K02150]
- ATP6V1F (103086516): V-type proton ATPase subunit F [K02151]
- ATP6V1G3 (103075215): V-type proton ATPase subunit G 3 [K02152]
- ATP6V1G1 (103079179): V-type proton ATPase subunit G 1 [K02152]
- ATP6V1G2 (103084055): V-type proton ATPase subunit G 2 isoform X1 [K02152]
- ATP6V0E1 (103074540): V-type proton ATPase subunit e 1 [K02153]
- 103074880: V-type H+-transporting ATPase subunit e [K02153]
- ATP6V0E2 (103091085): V-type proton ATPase subunit e 2 [K02153]
- TCIRG1 (103068412): V-type proton ATPase 116 kDa subunit a isoform 3 [K02154]
- ATP6V0A1 (103068959): V-type proton ATPase 116 kDa subunit a isoform 1 isoform X1 [K02154]
- ATP6V0A4 (103073171): V-type proton ATPase 116 kDa subunit a isoform 4 [K02154]
- ATP6V0A2 (103076601): V-type proton ATPase 116 kDa subunit a isoform 2 [K02154]
- ATP6V0C (103082482): V-type proton ATPase 16 kDa proteolipid subunit [K02155]
- PRKCA (103073028): protein kinase C alpha type isoform X1 [K02677; EC 2.7.11.13]
- ATP6V0B (103086315): V-type proton ATPase 21 kDa proteolipid subunit isoform X1 [K03661]
- ATP6AP1 (103072213): V-type H+-transporting ATPase S1 subunit [K03662]
- PRKACA (103074112): cAMP-dependent protein kinase catalytic subunit alpha isoform X1 [K04345; EC 2.7.11.11]
- PRKACB (103077464): cAMP-dependent protein kinase catalytic subunit beta [K04345; EC 2.7.11.11]
- 103085385: guanine nucleotide-binding protein G(s) subunit alpha [K04632]
- GNAS (103089051): guanine nucleotide-binding protein G(s) subunit alpha isoforms XLas-like [K04632]
- KCNQ1 (103086857): potassium voltage-gated channel subfamily KQT member 1 [K04926]
- CFTR (103088529): cystic fibrosis transmembrane conductance regulator [K05031; EC 5.6.1.6]
- ACTB (103077223): actin, cytoplasmic 1 [K05692]
- ACTG1 (103086383): actin, cytoplasmic 2 [K05692]
- TJP1 (103090553): tight junction protein 1 [K05701]
- PLCG2 (103070997): 1-phosphatidylinositol 4,5-bisphosphate phosphodiesterase gamma-2 isoform X1 [K05859; EC 3.1.4.11]
- TJP2 (103085467): tight junction protein 2 [K06098]
- SEC61G (103071678): protein transport protein Sec61 subunit gamma [K07342]
- ARF1 (103088013): ADP-ribosylation factor 1 isoform X1 [K07937]
- 103089703: ADP-ribosylation factor 2-like isoform X1 [K07937]
- ADCY3 (103076182): adenylate cyclase type 3 [K08043; EC 4.6.1.1]
- ADCY9 (103070451): adenylate cyclase type 9 [K08049; EC 4.6.1.1]
- SEC61B (103071399): protein transport protein Sec61 subunit beta [K09481]
- PDIA4 (103069350): protein disulfide-isomerase A4 [K09582; EC 5.3.4.1]
- KDELR2 (103075684): ER lumen protein retaining receptor 2 [K10949]
- KDELR1 (103076474): ER lumen protein retaining receptor 1 [K10949]
- KDELR3 (103089345): ER lumen protein retaining receptor 3 isoform X1 [K10949]
- ERO1A (103070399): ERO1-like protein alpha [K10950; EC 1.8.4.-]
- SLC12A2 (103086086): solute carrier family 12 (sodium/potassium/chloride transporter), member 2 [K10951]
- 103079854: protein transport protein Sec61 subunit alpha isoform 2-like [K10956]
- SEC61A1 (103086204): protein transport protein Sec61 subunit alpha isoform 1 isoform X1 [K10956]
- SEC61A2 (103088812): protein transport protein Sec61 subunit alpha isoform 2 isoform X1 [K10956]
